Chorismate biosynthesis in Nocardioides zeae

Class: Metabolic intermediate biosynthesis. Proteins placed by automatic annotation (unreviewed entries).

Sub-pathway: chorismate from D-erythrose 4-phosphate and phosphoenolpyruvate
Step 1 of 7: 3-deoxy-7-phosphoheptulonate synthase (EC 2.5.1.54). Genes: G3T38_01740 (A0A6P0HFE3)
  D-erythrose 4-phosphate + phosphoenolpyruvate + H2O = 7-phospho-2-dehydro-3-deoxy-D-arabino-heptonate + phosphate [RHEA:14717]
Step 2 of 7: 3-dehydroquinate synthase (EC 4.2.3.4). Genes: aroB (G3T38_13610, A0A6P0HNX0)
  7-phospho-2-dehydro-3-deoxy-D-arabino-heptonate = 3-dehydroquinate + phosphate [RHEA:21968]
Step 3 of 7: 3-dehydroquinate dehydratase (EC 4.2.1.10). Genes: aroQ (G3T38_13605, A0A6P0HM39)
  3-dehydroquinate = 3-dehydroshikimate + H2O [RHEA:21096]
Step 5 of 7: shikimate kinase (EC 2.7.1.71). Genes: aroK (G3T38_13615, A0A6P0HL52)
  shikimate + ATP = 3-phosphoshikimate + ADP + H(+) [RHEA:13121]
Step 6 of 7: 3-phosphoshikimate 1-carboxyvinyltransferase (EC 2.5.1.19). Genes: aroA (G3T38_00035, A0A6P0HEE2), aroA (G3T38_14815, A0A6P0HLG5), aroA (G3T38_14810, A0A6P0HLK1)
  3-phosphoshikimate + phosphoenolpyruvate = 5-O-(1-carboxyvinyl)-3-phosphoshikimate + phosphate [RHEA:21256]
Step 7 of 7: chorismate synthase (EC 4.2.3.5). Genes: aroC (G3T38_13620, A0A6P0HM76)
  5-O-(1-carboxyvinyl)-3-phosphoshikimate = chorismate + phosphate [RHEA:21020]
